Pathway: Tyrosine metabolism - Actinidia eriantha (wild kiwifruit)
KEGG pathway aew00350
Organism: Actinidia eriantha (wild kiwifruit) (Eukaryotes > Plants > Eudicots > Actinidiaceae)
Projected from a reference pathway through KEGG orthologs, so not all of it need apply to this organism.
Class: Metabolism > Amino acid metabolism

Tyrosine degradation, tyrosine => homogentisate (module M00044, complete in this genome):
(1) L-Tyrosine <=> 3-(4-Hydroxyphenyl)pyruvate. L-Tyrosine + 2-Oxoglutarate <=> 3-(4-Hydroxyphenyl)pyruvate + L-Glutamate (R00734, EC 2.6.1.1, 2.6.1.5, 2.6.1.9). Catalysed by aspartate aminotransferase, chloroplastic: 130757153, 130765960; tyrosine aminotransferase: 130751012, 130751420, 130761651, TAT7 (130763007), 130773880, 130790158, 130790620; histidinol-phosphate aminotransferase: 130765809; aspartate aminotransferase, cytoplasmic: 130757285, 130765917; aspartate aminotransferase, mitochondrial: 130764691, 130773622, ASP1 (130789344); bifunctional aspartate aminotransferase and glutamate/aspartate-prephenate aminotransferase: 130784834, AAT (130785629), 130785639.
(2) 3-(4-Hydroxyphenyl)pyruvate => Homogentisate. 3-(4-Hydroxyphenyl)pyruvate + Oxygen <=> Homogentisate + CO2 (R02521, EC 1.13.11.27). Catalysed by 4-hydroxyphenylpyruvate dioxygenase: PDS1 (130751587).
(3) Homogentisate => 4-Maleylacetoacetate. Homogentisate + Oxygen <=> 4-Maleylacetoacetate (R02519, EC 1.13.11.5). Catalysed by homogentisate 1,2-dioxygenase: HGO (130762937).
(4) 4-Maleylacetoacetate <=> 4-Fumarylacetoacetate (R03181, EC 5.2.1.2). Catalysed by maleylacetoacetate isomerase: 130759217, 130782574, 130785312, 130787005.
(5) 4-Fumarylacetoacetate => Acetoacetate + Fumarate. Acetoacetate + Fumarate <=> 4-Fumarylacetoacetate + H2O (R01364, EC 3.7.1.2). Catalysed by fumarylacetoacetase: 130753525, 130782589.

Further reactions:
- 3,4-Dihydroxy-L-phenylalanine => Dopamine. 3,4-Dihydroxy-L-phenylalanine <=> Dopamine + CO2 (R02080, EC 4.1.1.28). Catalysed by aromatic-L-amino-acid/L-tryptophan decarboxylase: 130750947, 130752079, AAS (130762224), 130774220, 130774279.
- L-Tyrosine => 3,4-Dihydroxy-L-phenylalanine. Oxygen + 2 L-Tyrosine <=> 2 3,4-Dihydroxy-L-phenylalanine (R00031, EC 1.10.3.1). Catalysed by polyphenol oxidase: 130784003.
- 3,4-Dihydroxy-L-phenylalanine => Dopaquinone. Oxygen + 2 3,4-Dihydroxy-L-phenylalanine <=> 2 Dopaquinone + 2 H2O (R00045, EC 1.10.3.1). Catalysed by polyphenol oxidase: 130784003.
- 3-(3,4-Dihydroxyphenyl)pyruvate => (R)-3-(3,4-Dihydroxyphenyl)lactate. (R)-3-(3,4-Dihydroxyphenyl)lactate + NAD+ <=> 3-(3,4-Dihydroxyphenyl)pyruvate + NADH + H+ (R03373, EC 1.1.1.237). Catalysed by hydroxyphenylpyruvate reductase: 130750426, 130788705.
- 3-(3,4-Dihydroxyphenyl)pyruvate => (R)-3-(3,4-Dihydroxyphenyl)lactate. (R)-3-(3,4-Dihydroxyphenyl)lactate + NADP+ <=> 3-(3,4-Dihydroxyphenyl)pyruvate + NADPH + H+ (R12252, EC 1.1.1.237). Catalysed by hydroxyphenylpyruvate reductase: 130750426, 130788705.
- L-Tyrosine => Tyramine. L-Tyrosine <=> Tyramine + CO2 (R00736, EC 4.1.1.28). Catalysed by aromatic-L-amino-acid/L-tryptophan decarboxylase: 130750947, 130752079, AAS, 130774220, 130774279.
- Tyramine => 4-Hydroxyphenylacetaldehyde. Tyramine + H2O + Oxygen <=> 4-Hydroxyphenylacetaldehyde + Ammonia + Hydrogen peroxide (R02382, EC 1.4.3.21). Catalysed by primary-amine oxidase: 130753452, 130753454, 130754258, 130761219, 130762796, 130763605, 130771948, 130772548, 130779824, 130781678, 130793921.
- 3-Fumarylpyruvate => Pyruvate + Fumarate. 3-Fumarylpyruvate + H2O <=> Fumarate + Pyruvate (R01085, EC 3.7.1.5). Catalysed by acylpyruvate hydrolase: 130772319.
- L-Tyrosine => Dopaquinone. 3,4-Dihydroxy-L-phenylalanine + L-Tyrosine + Oxygen <=> Dopaquinone + 3,4-Dihydroxy-L-phenylalanine + H2O (R02078, EC 1.10.3.1). Catalysed by polyphenol oxidase: 130784003.
- 3-(4-Hydroxyphenyl)pyruvate <=> 2-Hydroxy-3-(4-hydroxyphenyl)propenoate (R03342, EC 5.3.2.1). Catalysed by phenylpyruvate tautomerase: 130772273, 130783312, 130784798.
- Dopamine => 3,4-Dihydroxyphenylacetaldehyde. Dopamine + H2O + Oxygen <=> 3,4-Dihydroxyphenylacetaldehyde + Ammonia + Hydrogen peroxide (R04300, EC 1.4.3.21). Catalysed by primary-amine oxidase: 130753452, 130753454, 130754258, 130761219, 130762796, 130763605, 130771948, 130772548, 130779824, 130781678, 130793921.
- (R)-3-(4-Hydroxyphenyl)lactate <=> 3-(4-Hydroxyphenyl)pyruvate. (R)-3-(4-Hydroxyphenyl)lactate + NAD+ <=> 3-(4-Hydroxyphenyl)pyruvate + NADH + H+ (R03337, EC 1.1.1.237). Catalysed by hydroxyphenylpyruvate reductase: 130750426, 130788705.
- (R)-3-(4-Hydroxyphenyl)lactate <=> 3-(4-Hydroxyphenyl)pyruvate. (R)-3-(4-Hydroxyphenyl)lactate + NADP+ <=> 3-(4-Hydroxyphenyl)pyruvate + NADPH + H+ (R03339, EC 1.1.1.237). Catalysed by hydroxyphenylpyruvate reductase: 130750426, 130788705.
- 3,4-Dihydroxyphenylethyleneglycol <=> 3,4-Dihydroxymandelaldehyde. 3,4-Dihydroxyphenylethyleneglycol + NAD+ <=> 3,4-Dihydroxymandelaldehyde + NADH + H+ (R04880, EC 1.1.1.1). Catalysed by alcohol dehydrogenase: 130755781, 130765487; S-(hydroxymethyl)glutathione dehydrogenase / alcohol dehydrogenase: 130752376, 130758958, 130758959, 130759183, 130761582, 130766223, 130792137; alcohol dehydrogenase class-P: 130781611, 130787307.

Modules complete in this genome:
- Tyrosine degradation, tyrosine => homogentisate (M00044)
